# Tryptophan metabolism - Theileria equi
KEGG pathway beq00380
Organism: Theileria equi (Eukaryotes > Protists > Alveolates > Apicomplexans)
The steps and any description are KEGG's general ones. This genome's genes are matched to them by orthology.
Class: Metabolism > Amino acid metabolism

[Reactions]
  2-Oxoadipate => Glutaryl-CoA. 2-Oxoadipate + CoA + NAD+ <=> Glutaryl-CoA + CO2 + NADH + H+ (R01933, EC 1.2.1.-). Catalysed by dihydrolipoyl dehydrogenase: BEWA_016060; 2-oxoglutarate dehydrogenase E2 component (dihydrolipoamide succinyltransferase): BEWA_031960.
  Acetoacetyl-CoA => Acetyl-CoA. 2 Acetyl-CoA <=> CoA + Acetoacetyl-CoA (R00238, EC 2.3.1.9). Catalysed by acetyl-CoA C-acetyltransferase: BEWA_002450.
